A KEGG organism pathway
Organism: Prevotella scopos (Prokaryotes > Bacteria > Bacteroidota > Prevotella)
The steps and any description are KEGG's general ones. This genome's genes are matched to them by orthology.
Only part of this genome's gene assignments is listed here.

Genes
- rpoN (J4856_12860): RNA polymerase sigma-54 factor [K03092]

Name of this pathway: Flagellar assembly - Prevotella scopos
KEGG pathway pscj02040
Class: Cellular Processes > Cell motility
